A KEGG organism pathway
Organism: Phytobacter ursingii (Prokaryotes > Bacteria > Enterobacteria > Phytobacter)
Projected from a reference pathway through KEGG orthologs, so not all of it need apply to this organism.

## Reaction sequence 1
1. D-Glucose 1-phosphate => dTDP-glucose. dTTP + D-Glucose 1-phosphate <=> Diphosphate + dTDP-glucose (R02328, EC 2.7.7.24). Catalysed by glucose-1-phosphate thymidylyltransferase: AB182_07900.
2. dTDP-glucose => dTDP-4-oxo-6-deoxy-D-glucose. dTDP-glucose <=> dTDP-4-oxo-6-deoxy-D-glucose + H2O (R06513, EC 4.2.1.46). Catalysed by dTDP-glucose 4,6-dehydratase: AB182_07895.
3. dTDP-4-oxo-6-deoxy-D-glucose <=> dTDP-4-dehydro-beta-L-rhamnose (R06514, EC 5.1.3.13). Catalysed by dTDP-4-dehydrorhamnose 3,5-epimerase: AB182_07910.
4. dTDP-4-dehydro-beta-L-rhamnose => dTDP-L-rhamnose. dTDP-L-rhamnose + NADP+ <=> dTDP-4-dehydro-beta-L-rhamnose + NADPH + H+ (R02777, EC 1.1.1.133). Catalysed by dTDP-4-dehydrorhamnose reductase: AB182_07905.

This pathway is Polyketide sugar unit biosynthesis - Phytobacter ursingii.
KEGG pathway kin00523
Class: Metabolism > Metabolism of terpenoids and polyketides

## Modules complete in this genome
- dTDP-L-Rha biosynthesis, Glc-1P => dTDP-L-Rha (M00793)
